2-deoxy-D-ribose 1-phosphate degradation in Providencia burhodogranariea DSM 19968

Class: Carbohydrate degradation. Proteins placed by automatic annotation (unreviewed entries).

Sub-pathway: D-glyceraldehyde 3-phosphate and acetaldehyde from 2-deoxy-alpha-D-ribose 1-phosphate
Step 2 of 2: deoxyribose-phosphate aldolase (EC 4.1.2.4). Genes: deoC (OOA_19179, K8W6D3), deoC (OOA_16364, K8WD77)
  2-deoxy-D-ribose 5-phosphate = D-glyceraldehyde 3-phosphate + acetaldehyde [RHEA:12821]
